# Protein translocation > endoplasmic reticulum > co-translational insertion system > SRP (signal recognition particle) receptor complex

Organism: Oryza sativa Kitaake
Source: MapMan bin assignment (PLAZA 5.0)

Protein translocation > endoplasmic reticulum > co-translational insertion system > SRP (signal recognition particle) receptor complex > component SR-alpha (1):
- OsKitaake08g188000

Protein translocation > endoplasmic reticulum > co-translational insertion system > SRP (signal recognition particle) receptor complex > component SR-beta (1):
OsKitaake08g218700

Identifier: 23.3.1.2
Parent bin: Protein translocation > endoplasmic reticulum > co-translational insertion system
Child terms with annotated genes: Protein translocation > endoplasmic reticulum > co-translational insertion system > SRP (signal recognition particle) receptor complex > component SR-alpha (1); Protein translocation > endoplasmic reticulum > co-translational insertion system > SRP (signal recognition particle) receptor complex > component SR-beta (1)
